EMBL GEMs Flavobacterium degerlachei DSM 15718: Xylan Metabolism
Organism: Flavobacterium degerlachei DSM 15718
4 reactions and 2 genes.
The model file names no subsystems; reactions are grouped by the subsystem or pathway that their identifiers have in BiGG, VMH, KEGG or MetaCyc, so a group may be only a fragment of its pathway.

reaction | equation | compartment | EC | gene rule | PMID
GLCURS1: Alpha-glucuronidase, de-branching xylan | H2O + Xylan (4 backbone units, 1 glcur side chain) ⇌ D-Glucuronate + Xylotetraose | cytosol | - | - | -
XYLOS1: Exo-xylosidase | 3 H2O + Xylotetraose ⇌ 4 D-Xylose | cytosol | - | WP_091430173.1 or WP_091431566.1 | -
XYLOS2: Exo-xylosidase | 2 H2O + Xylotriose ⇌ 3 D-Xylose | cytosol | - | WP_091430173.1 or WP_091431566.1 | -
XYLOS3: Exo-xylosidase | H2O + Xylobiose ⇌ 2 D-Xylose | cytosol | - | WP_091430173.1 or WP_091431566.1 | -

Genes: WP_091430173.1, WP_091431566.1